Pathway: Glycosaminoglycan degradation - Salvia hispanica (chia)
KEGG pathway shis00531
Organism: Salvia hispanica (chia) (Eukaryotes > Plants > Eudicots > Mint family)
The steps and any description are KEGG's general ones. This genome's genes are matched to them by orthology.
Class: Metabolism > Glycan biosynthesis and metabolism

Keratan sulfate degradation (module M00079, partly present):
Step 1: Keratan sulfate => (Gal)2 (GlcNAc)2 (S)3. Reaction R07805. No gene is listed for this step.
Step 2: (Gal)2 (GlcNAc)2 (S)3 => (Gal)2 (GlcNAc)2 (S)2. Reaction R07806. No gene is listed for this step.
Step 3: (Gal)2 (GlcNAc)2 (S)2 => (Gal)1 (GlcNAc)2 (S)2. G01977 + H2O <=> G13073 + D-Galactose (R07807, EC 3.2.1.23). Catalysed by beta-galactosidase: 125206532.
Step 4: (Gal)1 (GlcNAc)2 (S)2 => (Gal)1 (GlcNAc)2 (S)1. Reaction R07808. No gene is listed for this step.
Step 5: (Gal)1 (GlcNAc)2 (S)1 => (Gal)1 (GlcNAc)1 (S)1. G13074 + H2O <=> G01391 + N-Acetyl-D-glucosamine (R07809, EC 3.2.1.52). Catalysed by hexosaminidase: HEXO2 (125207914), 125196756, 125210714, 125211943, 125212530, 125201286.
Alternative to steps 4-5: (Gal)1 (GlcNAc)2 (S)2 => (Gal)1 (GlcNAc)1 (S)1. G13073 + H2O <=> G01391 + N-Acetyl-D-glucosamine 6-sulfate (R07810, EC 3.2.1.52). Catalysed by hexosaminidase: HEXO2, 125196756, 125210714, 125211943, 125212530, 125201286.

Further reactions:
Heparan sulfate <=> (GlcA)2 (GlcN)1 (GlcNAc)1 (LIdoA)1 (S)4. Heparan sulfate + H2O <=> Heparan sulfate + G13034 (R07811, EC 3.2.1.166). Catalysed by heparanase: 125190666, 125206423, 125207588, 125213589.
(GlcA)2 (GlcN)1 (GlcNAc)1 (S)2 => (GlcA)2 (GlcNAc)2 (S)2. Acetyl-CoA + G13037 <=> CoA + G13038 (R07815, EC 2.3.1.78). Catalysed by heparan-alpha-glucosaminide N-acetyltransferase: 125185574, 125205177, 125209759, 125210764, 125203207.
(GlcA)2 (GlcNAc)2 (S)2 => (GlcA)2 (GlcNAc)1 (S)2. G13038 + H2O <=> G13039 + N-Acetyl-D-glucosamine (R07816, EC 3.2.1.50). Catalysed by alpha-N-acetylglucosaminidase: 125204611, CYL1 (125195701).
